Amino acid metabolism > degradation > arginine > urease accessory protein activities
Daucus carota, MapMan bin assignment (PLAZA 5.0)

Identifier: 4.2.1.3
Parent bin: Amino acid metabolism > degradation > arginine
Child terms with annotated genes: Amino acid metabolism > degradation > arginine > urease accessory protein activities > urease accessory protein (ureD) (1); Amino acid metabolism > degradation > arginine > urease accessory protein activities > urease accessory protein (ureF) (1); Amino acid metabolism > degradation > arginine > urease accessory protein activities > urease accessory protein (ureG) (1)

Amino acid metabolism > degradation > arginine > urease accessory protein activities > urease accessory protein (ureD) (1):
DCAR_007782

Amino acid metabolism > degradation > arginine > urease accessory protein activities > urease accessory protein (ureF) (1):
- DCAR_018145

Amino acid metabolism > degradation > arginine > urease accessory protein activities > urease accessory protein (ureG) (1):
DCAR_005122
